Organism: Luteimonas gilva. Proteins placed by automatic annotation (unreviewed entries).

Sub-pathway: CDP-diacylglycerol from sn-glycerol 3-phosphate
Step 1 of 3: glycerol-3-phosphate 1-O-acyltransferase (EC 2.3.1.15). Genes: plsB (FCE95_13930, A0A4U5JI64)
  sn-glycerol 3-phosphate + an acyl-CoA = a 1-acyl-sn-glycero-3-phosphate + CoA [RHEA:15325]
Step 3 of 3: phosphatidate cytidylyltransferase (EC 2.7.7.41). Genes: FCE95_00390 (A0A4U5JSN0)
  a 1,2-diacyl-sn-glycero-3-phosphate + CTP + H(+) = a CDP-1,2-diacyl-sn-glycerol + diphosphate [RHEA:16229]

Pathway: CDP-diacylglycerol biosynthesis (phospholipid metabolism) in Luteimonas gilva.
